Benzoate degradation in Emericella nidulans (strain FGSC A4 / ATCC 38163 / CBS 112.46 / NRRL 194 / M139)
Subsystem of Path2Models BMID000000141085, a genome-scale metabolic model of Emericella nidulans (strain FGSC A4 / ATCC 38163 / CBS 112.46 / NRRL 194 / M139). It holds 5 reactions and 7 genes.
The model assigns no subsystems; reactions are grouped by the KEGG pathway of their KEGG reaction, so a group may be only a fragment of its pathway. Arrows are two-way because the pipeline did not curate directions.

1. (S)-3-Hydroxybutanoyl-CoA hydro-lyase, EC 4.2.1.-, 4.2.1.116, 4.2.1.17, 4.2.1.55
   H2O + crotonoyl-CoA(4-) <-> (S)-3-hydroxybutanoyl-CoA(4-)  (intracellular)
   Genes: AN5916_2
   KEGG R03026

2. (S)-3-Hydroxybutanoyl-CoA:NADP+ oxidoreductase, EC 1.1.1.157, 1.1.1.35
   H(+) + acetoacetyl-CoA(4-) + NADPH <-> (S)-3-hydroxybutanoyl-CoA(4-) + NADP(+)  (intracellular)
   Genes: AN7008_2 or AN7238_2
   KEGG R01976

3. Acetyl-CoA:acetyl-CoA C-acetyltransferase, EC 2.3.1.16, 2.3.1.9
   CoA + acetoacetyl-CoA(4-) <-> 2 acetyl-CoA(4-)  (intracellular)
   Genes: AN1409_2 or AN4179_2
   KEGG R00238

4. Catechol:oxygen 1,2-oxidoreductase(decyclizing), EC 1.13.11.1
   2 H(+) + cis,cis-muconate <-> catechol + dioxygen  (intracellular)
   Genes: AN4532_2
   KEGG R00817

5. 4-Carboxymuconolactone carboxy-lyase, EC 4.1.1.44
   H(+) + 2-(carboxylatomethyl)-5-oxo-2,5-dihydro-2-furoate(2-) <-> CO(2) + 5-oxo-4,5-dihydro-2-furylacetate  (intracellular)
   Genes: AN1252_2
   KEGG R03470